DNA damage response
Organism: Equus caballus. WikiPathways WP707.
This pathway was inferred from Homo sapiens pathway WP707.gpml (WP707_r141134) with a 93.0% conversion rate.
Classified as: p53 signaling pathway; DNA damage response pathway; stress response pathway

This is the first pathway out of two pathways which deals with DNA damage response. It has two central gene products (ATM and ATR) which are connected to the sources of DNA damage (in blue). The two central genes can be divides furthermore into their most important genes. In the ATM pathway are the most important genes TP53 and CHEK2 and on the other hand in the ATR pathway is this CHEK1. 
If it is not mentioned different, the processes take place in the cell cytoplasm.
The goal of this first pathway is to give an overview of the most important gene products, processes and changes in the cell condition through the DNA damage response pathway and at the same time to keep it clearly arranged.

Proteins on this pathway have targeted assays available via the CPTAC Assay Portal.

Interactions (the order is not curated; it follows the arrows of the diagram):
1. Specialized: Somatic hypermutaion V(D)J recombination Class switching leads to Double-strand breaks (PMID 15668327)
2. Double-strand breaks leads to Bulky DNA lesion
3. Double-strand breaks leads to Chromatin alteration
4. Double-strand breaks leads to ATR
5. Bulky DNA lesion leads to Blocked replication (PMID 15343279)
6. Bulky DNA lesion leads to Blocked transcription (PMID 15343279)
7. Blocked replication leads to ATR (PMID 15343279)
8. ATR leads to H2AX
9. ATR leads to BRCA1
10. ATR leads to CHEK1
11. H2AX leads to DNA repair (dashed line)
12. BRCA1 leads to DNA repair (dashed line)
13. CHEK1 inhibits METTL8:TLK2 complex
14. CHEK1 leads to ABL1 (PMID 18004398, 17568790, 16805667, 17943134, 15688066, 17128209, 17380161, 17768402)
15. CHEK1 inhibits CDC25A (PMID 17568790, 16921403, 15339658, 17060944, 15545627)
16. CHEK1 inhibits CDC25C
17. METTL8:TLK2 complex leads to Chromatin remodeling (dashed line)
18. ABL1 leads to RAD52 (PMID 18004398, 17568790, 16805667, 17943134, 15688066, 17128209, 17380161, 17768402)
19. ABL1 leads to RAD51 (PMID 18004398, 17568790, 16805667, 17943134, 15688066, 17128209, 17380161, 17768402)
20. RAD52 leads to DNA repair (PMID 18004398, 17568790, 16805667, 17943134, 15688066, 17128209, 17380161, 17768402)
21. RAD51 leads to DNA repair (PMID 18004398, 17568790, 16805667, 17943134, 15688066, 17128209, 17380161, 17768402)
22. CDC25A leads to CDK6:CCND3:CCND1:CDK5:CDK4:CCND2 complex
23. CDK6:CCND3:CCND1:CDK5:CDK4:CCND2 complex inhibits CDK2:CCNE1:CCNE2 complex
24. CDC25C leads to G2/M checkpoint (dashed line)
25. Blocked transcription leads to ATR (PMID 15343279)
26. Chromatin alteration leads to ATM
27. ATM <-> MRE11:RAD50:NBN complex
28. ATM leads to H2AX
29. ATM leads to BRCA1
30. ATM leads to CHEK2 (PMID 14993903)
31. ATM leads to TP53 (PMID 14993903)
32. ATM leads to FANCD2
33. ATM leads to CREB1
34. ATM leads to SMC1A
35. CHEK2 leads to PML
36. CHEK2 leads to CDC25A (inhibited by MYC; PMID 19111245)
37. CHEK2 inhibits CDC25C
38. CHEK2 leads to E2F1
39. E2F1 leads to [G1/S transition] (PMID 19111245)
40. [G1/S transition] leads to Cell-cycle progression (dashed line; PMID 19111245)
41. TP53 leads to TP53AIP1:PMAIP1:BBC3:BAX complex
42. TP53 leads to FAS:PIDD1:TNFRSF10B (LOC102150834) complex
43. TP53 leads to DDB2:SESN1:RRM2B:GADD45G:GADD45B:GADD45A complex
44. TP53 inhibits AKT1
45. TP53 leads to SFN
46. TP53 leads to [DNA damage ATM dependent] (dashed line)
47. TP53 leads to CDKN1A
48. TP53 inhibits CCNB1:CCNB3:CCNB2 complex
49. TP53 leads to GADD45A:GADD45B:GADD45G complex
50. TP53 inhibits CDK1
51. TP53AIP1:PMAIP1:BBC3:BAX complex leads to CYCS (PMID 15719025)
52. CYCS leads to CASP9 (PMID 15719025, 14634621)
53. CASP9 leads to CASP3 (PMID 15719025, 14634621)
54. CASP3 leads to [Apoptosis] (dashed line; PMID 15719025, 14634621)
55. FAS:PIDD1:TNFRSF10B (LOC102150834) complex leads to CASP8 (PMID 15719025)
56. CASP8 leads to BID (PMID 15719025, 14634621)
57. CASP8 leads to CASP3 (PMID 15719025)
58. BID leads to CYCS (PMID 14634621)
59. DDB2:SESN1:RRM2B:GADD45G:GADD45B:GADD45A complex leads to [DNA repair and damage prevention] (dashed line)
60. SFN inhibits G2/M transition (PMID 19111245)
61. G2/M transition leads to Cell-cycle progression (dashed line; PMID 19111245)
62. CDKN1A inhibits CDK1
63. CDKN1A inhibits CDK2:CCNE1:CCNE2 complex
64. CDK1 inhibits G2/M checkpoint (dashed line)
65. CCNB1:CCNB3:CCNB2 complex leads to CDK1
66. GADD45A:GADD45B:GADD45G complex inhibits CDK1
67. FANCD2 inhibits [Cell cycle] (dashed line)
68. CREB1 leads to [Cell survival] (dashed line)
69. SMC1A inhibits [Cell cycle] (dashed line)
70. Endogenous: Collapsed replication forks Single stranded DNA replication breaks Free radicals (ROS) leads to Double-strand breaks (PMID 15668327)
71. Exogenous: Cigarette smoke Caffeine Radiation (UV) Clastogenes Genotoxic drugs (Hypoxia) leads to DNA adduct
72. Exogenous: Cigarette smoke Caffeine Radiation (UV) Clastogenes Genotoxic drugs (Hypoxia) leads to Double-strand breaks (PMID 15668327)
73. DNA adduct leads to Double-strand breaks
74. APAF1 leads to CASP9 (PMID 15719025, 14634621)
75. Replication stress leads to ATR (promoted by RPA2, ATRIP)
76. Alkylating agents leads to ATM
77. Alkylating agents leads to ATR
78. 7-hydroxystaurosporine inhibits CHEK1
79. Caffeine inhibits ATM (PMID 18004398, 17568790, 16805667, 17943134, 15688066, 17128209, 17380161, 17768402)
80. Caffeine inhibits ATR (PMID 18004398, 17568790, 16805667, 17943134, 15688066, 17128209, 17380161, 17768402)
81. MDM2 inhibits TP53 (PMID 14730303)
82. ROS leads to TP53
83. 9-1-1 complex (HUS1:RAD1:RAD9A complex) leads to CHEK1
84. ROS inhibits Estradiol (PMID 19111245)
85. Estradiol leads to CDKN1B
86. Estradiol leads to MYC (PMID 19111245)
87. Estradiol leads to CDK6:CCND3:CCND1:CDK5:CDK4:CCND2 complex (PMID 19111245)
88. CDKN1B leads to SFN (PMID 19111245)
89. PRKDC inhibits CHEK2
90. RAD17:RFC1 complex leads to CHEK1
91. RB1:E2F1 complex leads to E2F1 (promoted by CDK2:CCNE1:CCNE2 complex; PMID 19111245)
92. RB1:E2F1 complex leads to [Senescence] (dashed line)
93. RB1:E2F1 complex leads to RB1 (PMID 19111245)

Genes and proteins (68): RB1, AKT1, CDC25C, CASP8, HUS1, CCNB1, MRE11, CHEK1, ATR, CDKN1A, RAD52, MYC, CASP3, MDM2, CDK6, DDB2, PML, CCND3, BID, H2AX, RAD1, FANCD2, GADD45A, FAS, PIDD1, CCND1, RAD9A, CYCS, CDK1, GADD45B, CDK5, PMAIP1, CCNB3, SESN1, RAD51, RRM2B, CDKN1B, CDK2, GADD45G, SFN, ATRIP, BBC3, RPA2, RAD50, TP53, METTL8, CDK4, CCNE1, LOC102150834, BAX, RAD17, BRCA1, CHEK2, SMC1A, CREB1, ABL1, E2F1, PRKDC, APAF1, CASP9, CCNB2, TLK2, CDC25A, NBN, CCNE2, CCND2, ATM, RFC1

Metabolites: Caffeine (Chemspider 2424), 7-hydroxystaurosporine (Chemspider 65225), Estradiol (CHEBI:16469), Alkylating agents (CHEBI:22333)

Linked pathways: Cell survival; DNA repair and damage prevention; DNA damage ATM dependent; G1/S transition; Cell cycle; Senescence; Apoptosis
Diagram labels: Legend; Change in cell condition; Mitochondrion; DNA damage source
Literature for components:
- AKT1: PMID 28339062
References:
- Ljungman M et al. (2004) Transcription - guarding the genome by sensing DNA damage. Nat Rev Cancer. PMID 15343279
- Toledo F et al. (2006) Regulating the p53 pathway: in vitro hypotheses, in vivo veritas. Nat Rev Cancer. PMID 17128209
- Strasser A (2005) The role of BH3-only proteins in the immune system. Nat Rev Immunol. PMID 15719025
- Löbrich M et al. (2007) The impact of a negligent G2/M checkpoint on genomic instability and cancer induction. Nat Rev Cancer. PMID 17943134
- Sherr CJ et al. (2004) Living with or without cyclins and cyclin-dependent kinases. Genes Dev. PMID 15545627
- Gong H et al. (2017) p53/microRNA-374b/AKT1 regulates colorectal cancer cell apoptosis in response to DNA damage DOI: 10.3892/ijo.2017.3922. PMID 28339062
- Wang W (2007) Emergence of a DNA-damage response network consisting of Fanconi anaemia and BRCA proteins. Nat Rev Genet. PMID 17768402
- Cory S et al. (2003) The Bcl-2 family: roles in cell survival and oncogenesis. Oncogene. PMID 14634621
- Reshmi SC et al. (2005) Chromosomal instability in oral cancer cells. J Dent Res. PMID 15668327
- Antoni L et al. (2007) CHK2 kinase: cancer susceptibility and cancer therapy - two sides of the same coin? Nat Rev Cancer. PMID 18004398
- Boutros R et al. (2007) CDC25 phosphatases in cancer cells: key players? Good targets? Nat Rev Cancer. PMID 17568790
- Sparmann A et al. (2006) Polycomb silencers control cell fate, development and cancer. Nat Rev Cancer. PMID 17060944
- Zhou BB et al. (2004) Targeting the checkpoint kinases: chemosensitization versus chemoprotection. Nat Rev Cancer. PMID 14993903
- Lahav G et al. (2004) Dynamics of the p53-Mdm2 feedback loop in individual cells. Nat Genet. PMID 14730303
- Pagano M et al. (2004) Wagging the dogma; tissue-specific cell cycle control in the mouse embryo. Cell. PMID 15339658
- Sengupta S et al. (2005) p53: traffic cop at the crossroads of DNA repair and recombination. Nat Rev Mol Cell Biol. PMID 15688066
- Harrison JC et al. (2006) Surviving the breakup: the DNA damage checkpoint. Annu Rev Genet. PMID 16805667
- Chargari C et al. (2009) Concurrent hormone and radiation therapy in patients with breast cancer: what is the rationale? Lancet Oncol. PMID 19111245
- Vousden KH et al. (2007) p53 in health and disease. Nat Rev Mol Cell Biol. PMID 17380161
- Gil J et al. (2006) Regulation of the INK4b-ARF-INK4a tumour suppressor locus: all for one or one for all. Nat Rev Mol Cell Biol. PMID 16921403